Organism: Geobacillus thermopakistaniensis. Proteins placed by automatic annotation (unreviewed entries).

Member: UDP-N-acetylglucosamine diphosphorylase (EC 2.7.7.23); glucosamine-1-phosphate N-acetyltransferase (EC 2.3.1.157). Genes: glmU (T260_16365, A0A7U9P4Q8)
  N-acetyl-alpha-D-glucosamine 1-phosphate + UTP + H(+) = UDP-N-acetyl-alpha-D-glucosamine + diphosphate [RHEA:13509]
  alpha-D-glucosamine 1-phosphate + acetyl-CoA = N-acetyl-alpha-D-glucosamine 1-phosphate + CoA + H(+) [RHEA:13725]

Pathway: LPS lipid A biosynthesis (bacterial outer membrane biogenesis) in Geobacillus thermopakistaniensis.
